EMBL GEMs Nocardioides luteus BAFB: Glyoxylate Metabolism
Organism: Nocardioides luteus BAFB
4 reactions and 5 genes.
The model file names no subsystems; reactions are grouped by the subsystem or pathway that their identifiers have in BiGG, VMH, KEGG or MetaCyc, so a group may be only a fragment of its pathway.

- 2 Glyoxylate + H+ → 2-Hydroxy-3-oxopropanoate + CO2 in the cytosol. Glyoxalate carboligase (EC 4.1.1.47), encoded by WP_045551843.1.
- ATP + (R)-Glycerate → 3-Phospho-D-glycerate + ADP + H+ in the cytosol. Glycerate kinase (EC 2.7.1.31), encoded by WP_045548831.1 or WP_071327155.1 or WP_071327322.1.
- Glyoxylate + H+ + NADH → Glycolate + NAD+ in the cytosol. Glycolate dehydrogenase (NAD) (EC 1.1.1.79), encoded by WP_084101176.1.
- Glyoxylate + H+ + NADPH → Glycolate + NADP+ in the cytosol. Glycolate dehydrogenase (NADP) (EC 1.1.1.79), encoded by WP_084101176.1.

Genes: WP_045551843.1, WP_045548831.1, WP_071327155.1, WP_071327322.1, WP_084101176.1